Gluconeogenesis in Ferroacidibacillus organovorans

Class: Carbohydrate biosynthesis. Proteins placed by automatic annotation (unreviewed entries).

Member: glucose-6-phosphate isomerase (EC 5.3.1.9). Genes: pgi (ATW55_03595, A0A124IW51), pgi (B2M26_10735, A0A1V4ERI3)
  alpha-D-glucose 6-phosphate = beta-D-fructose 6-phosphate [RHEA:11816]
Member: triose-phosphate isomerase (EC 5.3.1.1). Genes: tpiA (ATW55_06190, A0A101XTV2), tpiA (B2M26_13070, A0A161PX77)
  D-glyceraldehyde 3-phosphate = dihydroxyacetone phosphate [RHEA:18585]
Member: phosphoenolpyruvate carboxykinase (ATP) (EC 4.1.1.49). Genes: pckA (ATW55_06240, A0A101XTU8), pckA (B2M26_13120, A0A1V4EQB1)
  oxaloacetate + ATP = phosphoenolpyruvate + ADP + CO2 [RHEA:18617]
Member: L-serine ammonia-lyase (EC 4.3.1.17). Genes: ATW55_11045 (A0A101XPY7), B2M26_01170 (A0A162TSZ4)
  L-serine = pyruvate + NH4(+) [RHEA:19169]
